A KEGG organism pathway
Organism: Brevibacillus formosus (Prokaryotes > Bacteria > Bacilli > Brevibacillus)
The steps and any description are KEGG's general ones. This genome's genes are matched to them by orthology.

Interactions and regulation (reference wiring, genes placed by orthology)
  Key: -> activation, -| inhibition, => induced expression, =| repressed expression, --- binding, -+- dissociation, ..> indirect effect, -/- lost interaction, ... state change.
  Oxygen -> BP422_17630 [ciaH]/BP422_27325 [ciaH]
  BP422_17630 [ciaH]/BP422_27325 [ciaH] -> BP422_17635 [ciaR]/BP422_27320 [ciaR] (phosphorylation)
  BP422_23125 [spo0F] -> BP422_06940 [spo0A] (phosphorylation)
  BP422_04420 [spo0B] -> BP422_06940 [spo0A] (phosphorylation)

Genes
  BP422_12255: RNA chaperone Hfq [K03666]
  BP422_07580: anthranilate synthase component I [K01657; EC 4.1.3.27]
  BP422_24005: spermidine/putrescine ABC transporter substrate-binding protein [K02055]
  BP422_25400: ABC transporter substrate-binding protein [K02055]
  BP422_28735: ABC transporter substrate-binding protein [K02055]
  BP422_23990: spermidine/putrescine ABC transporter ATP-binding protein [K02053]
  BP422_25415: ABC transporter permease [K02053]
  BP422_28750: ABC transporter permease [K02053]
  BP422_23995: spermidine/putrescine ABC transporter permease [K02054]
  BP422_25410: ABC transporter permease [K02054]
  BP422_28745: ABC transporter permease [K02054]
  BP422_23985: spermidine/putrescine ABC transporter ATP-binding protein [K02052]
  BP422_25420: ABC transporter ATP-binding protein [K02052]
  BP422_28740: Fe3+/spermidine/putrescine ABC transporter ATP-binding protein [K02052]
  BP422_03545: branched-chain amino acid ABC transporter substrate-binding protein [K01999]
  BP422_08145: ABC transporter permease [K01999]
  BP422_18500: branched chain amino acid ABC transporter substrate-binding protein [K01999]
  BP422_20715: ABC transporter substrate-binding protein [K01999]
  BP422_22260: branched chain amino acid ABC transporter substrate-binding protein [K01999]
  BP422_28695: branched chain amino acid ABC transporter substrate-binding protein [K01999]
  BP422_08160: branched-chain amino acid ABC transporter permease [K01997]
  BP422_18495: branched-chain amino acid ABC transporter permease [K01997]
  BP422_20735: branched-chain amino acid ABC transporter permease [K01997]
  BP422_28700: branched-chain amino acid ABC transporter permease [K01997]
  BP422_03555: branched-chain amino acid ABC transporter permease [K01998]
  BP422_08165: branched-chain amino acid ABC transporter permease [K01998]
  BP422_18490: branched-chain amino acid ABC transporter permease [K01998]
  BP422_20730: branched-chain amino acid ABC transporter permease [K01998]
  BP422_28705: branched-chain amino acid ABC transporter permease [K01998]
  BP422_03560: ABC transporter ATP-binding protein [K01995]
  BP422_08150: ABC transporter ATP-binding protein [K01995]
  BP422_18485: ABC transporter ATP-binding protein [K01995]
  livG (BP422_20725): high-affinity branched-chain amino acid ABC transporter ATP-binding protein LivG [K01995]
  BP422_28710: ABC transporter ATP-binding protein [K01995]
  BP422_03565: ABC transporter ATP-binding protein [K01996]
  BP422_08155: ABC transporter ATP-binding protein [K01996]
  BP422_18480: ABC transporter ATP-binding protein [K01996]
  livF (BP422_20720): branched-chain amino acid ABC transporter ATP-binding protein [K01996]
  BP422_28715: ABC transporter ATP-binding protein [K01996]
  BP422_04030: peptidase S8 [K20276]
  BP422_21950: phage tail protein [K20276]
  BP422_03505: long-chain fatty acid--CoA ligase [K01897; EC 6.2.1.3]
  BP422_10740: long-chain fatty acid--CoA ligase [K01897; EC 6.2.1.3]
  BP422_01055: Crp/Fnr family transcriptional regulator [K10914]
  BP422_09675: Crp/Fnr family transcriptional regulator [K10914]
  BP422_09680: transcriptional regulator [K10914]
  BP422_19940: riboflavin biosynthesis protein RibD [K11752; EC 3.5.4.26, 1.1.1.193]
  BP422_04920: hypothetical protein [K09936]
  BP422_04930: hypothetical protein [K09936]
  BP422_15380: hypothetical protein [K07813]
  BP422_17630: two-component sensor histidine kinase [K14982; EC 2.7.13.3]
  BP422_27325: two-component sensor histidine kinase [K14982; EC 2.7.13.3]
  BP422_17635: DNA-binding response regulator [K14983]
  BP422_27320: DNA-binding response regulator [K14983]
  BP422_05040: ABC transporter substrate-binding protein [K15580]
  BP422_07135: ABC transporter substrate-binding protein [K15580]
  BP422_08540: ABC transporter substrate-binding protein [K15580]
  BP422_11625: ABC transporter substrate-binding protein [K15580]
  BP422_17500: ABC transporter substrate-binding protein [K15580]
  BP422_18790: ABC transporter substrate-binding protein [K15580]
  BP422_27860: ABC transporter substrate-binding protein [K15580]
  BP422_27875: ABC transporter substrate-binding protein [K15580]
  BP422_27880: ABC transporter substrate-binding protein [K15580]
  BP422_27885: ABC transporter substrate-binding protein [K15580]
  BP422_29410: ABC transporter substrate-binding protein [K15580]
  BP422_04005: peptide ABC transporter permease [K15581]
  BP422_07140: peptide ABC transporter permease [K15581]
  BP422_08520: peptide ABC transporter permease [K15581]
  BP422_09350: peptide ABC transporter permease [K15581]
  BP422_07145: diguanylate cyclase [K15582]
  BP422_08525: diguanylate cyclase [K15582]
  BP422_09355: diguanylate cyclase [K15582]
  BP422_07150: peptide ABC transporter ATP-binding protein [K15583]
  BP422_08530: peptide ABC transporter ATP-binding protein [K15583]
  BP422_09360: peptide ABC transporter ATP-binding protein [K15583]
  BP422_27225: hypothetical protein [K10823, K15583]
  BP422_07155: oligopeptide ABC transporter ATP-binding protein OppF [K10823]
  BP422_08535: oligopeptide ABC transporter ATP-binding protein OppF [K10823]
  BP422_09365: oligopeptide ABC transporter ATP-binding protein OppF [K10823]
  BP422_02790: ABC transporter substrate-binding protein [K02035]
  BP422_03120: glutathione ABC transporter substrate-binding protein [K02035]
  BP422_03135: glutathione ABC transporter substrate-binding protein [K02035]
  BP422_05185: ABC transporter substrate-binding protein [K02035]
  BP422_08335: ABC transporter substrate-binding protein [K02035]
  BP422_09410: ABC transporter substrate-binding protein [K02035]
  BP422_10270: ABC transporter substrate-binding protein [K02035]
  BP422_16460: peptide ABC transporter substrate-binding protein [K02035]
  BP422_18825: ABC transporter substrate-binding protein [K02035]
  BP422_21625: ABC transporter substrate-binding protein [K02035]
  BP422_21935: peptide ABC transporter substrate-binding protein [K02035]
  BP422_02795: glutathione ABC transporter permease GsiC [K02033]
  BP422_03015: peptide ABC transporter permease [K02033]
  BP422_03635: ABC transporter permease [K02033]
  BP422_05190: peptide ABC transporter permease [K02033]
  BP422_10275: nickel ABC transporter permease subunit NikB [K02033]
  BP422_16455: peptide ABC transporter permease [K02033]
  BP422_18820: diguanylate cyclase [K02033]
  BP422_21660: peptide ABC transporter permease [K02033]
  BP422_21930: diguanylate cyclase [K02033]
  BP422_02800: glutathione ABC transporter permease GsiD [K02034]
  BP422_03020: diguanylate cyclase [K02034]
  BP422_03645: ABC transporter permease [K02034]
  BP422_05195: peptide ABC transporter permease [K02034]
  nikC (BP422_10280): nickel ABC transporter permease subunit NikC [K02034]
  BP422_16450: diguanylate cyclase [K02034]
  BP422_18815: peptide ABC transporter permease [K02034]
  BP422_21925: peptide ABC transporter permease [K02034]
  BP422_02810: peptide ABC transporter ATP-binding protein [K02031]
  BP422_03010: peptide ABC transporter ATP-binding protein [K02031]
  BP422_05175: peptide ABC transporter ATP-binding protein [K02031]
  BP422_10285: dipeptide/oligopeptide/nickel ABC transporter ATP-binding protein [K02031]
  BP422_16445: peptide ABC transporter ATP-binding protein [K02031]
  BP422_18810: dipeptide/oligopeptide/nickel ABC transporter ATP-binding protein [K02031]
  BP422_21650: peptide ABC transporter ATP-binding protein [K02031]
  BP422_21920: peptide ABC transporter ATP-binding protein [K02031]
  BP422_02815: dipeptide/oligopeptide/nickel ABC transporter ATP-binding protein [K02032]
  BP422_03005: peptide ABC transporter ATP-binding protein [K02032]
  BP422_05180: dipeptide/oligopeptide/nickel ABC transporter ATP-binding protein [K02032]
  BP422_16440: peptide ABC transporter substrate-binding protein [K02032]
  BP422_21915: peptide ABC transporter substrate-binding protein [K02032]
  BP422_26220: oligopeptide ABC transporter ATP-binding protein OppF [K02032]
  BP422_25135: preprotein translocase YidC [K03217]
  BP422_22720: serine protease [K14645; EC 3.4.21.-]
  BP422_26435: preprotein translocase subunit SecE [K03073]
  BP422_22105: preprotein translocase subunit SecG [K03075]
  BP422_26620: preprotein translocase subunit SecY [K03076]
  BP422_04540: preprotein translocase subunit YajC [K03210]
  secA (BP422_22560): preprotein translocase subunit SecA [K03070; EC 7.4.2.8]
  BP422_13455: signal recognition particle-docking protein FtsY [K03110]
  BP422_13445: signal recognition particle protein [K03106; EC 3.6.5.4]
  BP422_22700: DNA-binding response regulator [K07692]
  BP422_23125: two-component system response regulator [K02490]
  BP422_04420: sporulation protein [K06375; EC 2.7.-.-]
  BP422_06940: sporulation transcription factor Spo0A [K07699]
  BP422_03715: hypothetical protein [K20483; EC 3.13.2.4]
  BP422_03710: hypothetical protein [K20484; EC 3.13.2.4]
  BP422_03705: ABC transporter ATP-binding protein [K20485]

This pathway is Quorum sensing - Brevibacillus formosus.
KEGG pathway bfm02024
Class: Cellular Processes > Cellular community - prokaryotes
